Organism: Elaeis guineensis
Source: MapMan bin assignment (PLAZA 5.0)

Adenosine (11):
p5.00_sc00798_p0003, p5.00_sc00333_p0003, p5.00_sc00017_p0204, p5.00_sc00153_p0034, p5.00_sc00723_p0001, p5.00_sc00103_p0112, p5.00_sc00016_p0174, p5.00_sc00333_p0004, p5.00_sc00798_p0004, p5.00_sc00134_p0062, p5.00_sc00002_p0308

N6-methyladenosine reading (12):
p5.00_sc00166_p0037, p5.00_sc00035_p0156, p5.00_sc00010_p0029, p5.00_sc00217_p0002, p5.00_sc00005_p0292, p5.00_sc00116_p0055, p5.00_sc03569_p0001, p5.00_sc00007_p0212, p5.00_sc00001_p0459, p5.00_sc00020_p0113, p5.00_sc00041_p0020, p5.00_sc00033_p0200

N6-methyladenosine demethylation (4):
p5.00_sc00024_p0065, p5.00_sc00043_p0080, p5.00_sc00108_p0049, p5.00_sc00279_p0009

N6-methylated AMP degradation (1):
p5.00_sc00032_p0083

MapMan bin: RNA processing > RNA modification > mRNA methylation
Identifier: 16.5.8
Parent bin: RNA processing > RNA modification
Child terms with annotated genes: RNA processing > RNA modification > mRNA methylation > adenosine N6-methylation (11); RNA processing > RNA modification > mRNA methylation > N6-methyladenosine methylation reading (12); RNA processing > RNA modification > mRNA methylation > N6-methyladenosine demethylation (4); RNA processing > RNA modification > mRNA methylation > N6-methylated AMP degradation (1)
